Organism: Rhododendron simsii. Proteins placed by automatic annotation (unreviewed entries).

Member: diacylglycerol O-acyltransferase (EC 2.3.1.20); long-chain-alcohol O-fatty-acyltransferase (EC 2.3.1.75). Genes: RHSIM_Rhsim11G0164300 (A0A834G7N2), RHSIM_Rhsim11G0164400 (A0A834G8R1), RHSIM_Rhsim06G0154600 (A0A834GQ38), RHSIM_Rhsim06G0140100 (A0A834GT80), RHSIM_Rhsim06G0140200 (A0A834GVP0), RHSIM_Rhsim06G0139900 (A0A834GYD6), RHSIM_RhsimUnG0032900 (A0A834L5K5), RHSIM_Rhsim11G0164100 (A0A834LA91), RHSIM_Rhsim06G0140400 (A0A834LLL8)
  an acyl-CoA + a 1,2-diacyl-sn-glycerol = a triacyl-sn-glycerol + CoA [RHEA:10868]
  a long chain fatty alcohol + a fatty acyl-CoA = a long-chain alcohol wax ester + CoA [RHEA:38443]

Pathway: triacylglycerol biosynthesis (glycerolipid metabolism) in Rhododendron simsii.
